A KEGG organism pathway
Organism: Microbacterium aurum (Prokaryotes > Bacteria > Actinomycetota > Microbacterium)
Derived from the reference map by orthology, which does not show that the pathway is active here.

[Reactions]
5-Aminopentanoate <=> 5-Oxopentanoate. 5-Aminopentanoate + 2-Oxoglutarate <=> 5-Oxopentanoate + L-Glutamate (R02274, EC 2.6.1.48). Catalysed by 4-aminobutyrate aminotransferase / (S)-3-amino-2-methylpropionate transaminase / 5-aminovalerate transaminase: BOH66_04500.
5-Oxopentanoate <=> Glutarate. 5-Oxopentanoate + NAD+ + H2O <=> Glutarate + NADH + H+ (R02401, EC 1.2.1.20). Catalysed by succinate-semialdehyde dehydrogenase / glutarate-semialdehyde dehydrogenase: BOH66_14950, BOH66_04520, BOH66_04525, BOH66_13285.
Glutaryl-CoA => Crotonoyl-CoA. Glutaryl-CoA + Electron-transferring flavoprotein <=> Crotonoyl-CoA + Reduced electron-transferring flavoprotein + CO2 (R02488, EC 1.3.8.6). Catalysed by glutaryl-CoA dehydrogenase: BOH66_14775.
Crotonoyl-CoA => (S)-3-Hydroxybutanoyl-CoA. (S)-3-Hydroxybutanoyl-CoA <=> Crotonoyl-CoA + H2O (R03026, EC 4.2.1.17). Catalysed by enoyl-CoA hydratase: BOH66_02080.
Acetoacetyl-CoA => Acetyl-CoA. 2 Acetyl-CoA <=> CoA + Acetoacetyl-CoA (R00238, EC 2.3.1.9). Catalysed by acetyl-CoA C-acetyltransferase: BOH66_08120, BOH66_01345, BOH66_14930.
Enzyme N6-(dihydrolipoyl)lysine => Enzyme N6-(lipoyl)lysine. Enzyme N6-(dihydrolipoyl)lysine + NAD+ <=> Enzyme N6-(lipoyl)lysine + NADH + H+ (R07618, EC 1.8.1.4). Catalysed by dihydrolipoyl dehydrogenase: BOH66_11150, BOH66_09735.

This pathway is Lysine degradation - Microbacterium aurum.
KEGG pathway maur00310
Class: Metabolism > Amino acid metabolism
